Biotin biosynthesis in Methylomagnum ishizawai RS11D-Pr

Genome GCF_019670005.1 (Gammaproteobacteria); 7 of 8 orthologous groups present.

- UbiE, Ubiquinone/menaquinone biosynthesis C-methylase UbiE/MenG (COG2226): K5658_RS00200 (WP_221064989.1, 251 aa), K5658_RS02375 (WP_221065394.1, 263 aa), K5658_RS02885 (WP_221065492.1, 280 aa), K5658_RS03520 (WP_221065609.1, 221 aa), K5658_RS03705 (WP_221065641.1, 180 aa), K5658_RS04120 (WP_221065713.1, 206 aa), K5658_RS06815 (WP_221066201.1, 399 aa), K5658_RS11535 (WP_221063281.1, 247 aa), K5658_RS12320 (WP_221063431.1, 216 aa), K5658_RS15675 (WP_221064041.1, 248 aa)
- CypX, Cytochrome P450 (COG2124; EC 1.14.14.46): K5658_RS08305 (WP_221066478.1, 447 aa), K5658_RS09025 (WP_221066607.1, 400 aa), K5658_RS17960 (WP_221064461.1, 545 aa), K5658_RS19105 (WP_221064661.1, 404 aa)
  a C2-C8-saturated long-chain fatty acyl-[ACP] + 2 reduced [flavodoxin] + 3 O2 = 6-carboxyhexanoyl-[ACP] + a fatty aldehyde + 2 oxidized [flavodoxin] + 3 H2O + 3 H(+)
- BioF, 7-keto-8-aminopelargonate synthetase (COG0156; EC 2.3.1.47): K5658_RS02365 (WP_221065392.1, 397 aa)
  6-carboxyhexanoyl-[ACP] + L-alanine + H(+) = (8S)-8-amino-7-oxononanoate + holo-[ACP] + CO2
- BioA, Adenosylmethionine-8-amino-7-oxononanoate aminotransferase (COG0161; EC 2.6.1.62): K5658_RS00995 (WP_221065139.1, 447 aa)
  (8S)-8-amino-7-oxononanoate + S-adenosyl-L-methionine = S-adenosyl-4-methylsulfanyl-2-oxobutanoate + (7R,8S)-7,8-diammoniononanoate
- BioD, Dethiobiotin synthetase (COG0132; EC 6.3.3.3): K5658_RS02385 (WP_221065396.1, 224 aa)
  (7R,8S)-7,8-diammoniononanoate + CO2 + ATP = (4R,5S)-dethiobiotin + ADP + phosphate + 3 H(+)
- BioB, Biotin synthase (COG0502; EC 2.8.1.6): K5658_RS02360 (WP_221065391.1, 335 aa)
  (4R,5S)-dethiobiotin + (sulfur carrier)-SH + 2 reduced [2Fe-2S]-[ferredoxin] + 2 S-adenosyl-L-methionine = (sulfur carrier)-H + biotin + 2 5'-deoxyadenosine + 2 L-methionine + 2 oxidized [2Fe-2S]-[ferredoxin]
- BirA2, Biotin-protein ligase (COG0340; EC 6.3.4.15): K5658_RS11275 (WP_221063235.1, 328 aa)
  biotin + L-lysyl-[protein] + ATP = N(6)-biotinyl-L-lysyl-[protein] + AMP + diphosphate + H(+)
Not found in this genome: BioW (COG1424)
